XMP biosynthesis via salvage pathway in Aminobacter aganoensis

Class: Purine metabolism. Proteins placed by automatic annotation (unreviewed entries).

Sub-pathway: XMP from xanthine
Step 1 of 1: xanthine phosphoribosyltransferase (EC 2.4.2.22); hypoxanthine phosphoribosyltransferase (EC 2.4.2.8). Genes: gpt (GGR00_002365, A0A7X0F7I1)
  XMP + diphosphate = xanthine + 5-phospho-alpha-D-ribose 1-diphosphate [RHEA:10800]
  GMP + diphosphate = guanine + 5-phospho-alpha-D-ribose 1-diphosphate [RHEA:25424]
  IMP + diphosphate = hypoxanthine + 5-phospho-alpha-D-ribose 1-diphosphate [RHEA:17973]
